Nucleotide metabolism > purines > extracellular ATP > nucleoside hydrolase (NSH3)
Chenopodium quinoa, MapMan bin assignment (PLAZA 5.0)

Identifier: 6.1.6.4
Parent bin: Nucleotide metabolism > purines > extracellular ATP

Genes assigned to this bin (1):
- LOC110712921 (uncharacterized LOC110712921)
